# Cell cycle organisation > organellar DNA replication > genome stability maintenance > RecA-activity modulator (RecX)

Organism: Sorghum bicolor
Source: MapMan bin assignment (PLAZA 5.0)

Genes assigned to this bin (1):
- LOC8082572 (regulatory protein RecX)

Identifier: 13.5.8.3
Parent bin: Cell cycle organisation > organellar DNA replication > genome stability maintenance
